A KEGG organism pathway
Organism: Telluria mixta (Prokaryotes > Bacteria > Betaproteobacteria > Telluria)
Genes are placed on KEGG's reference pathway by orthology. The organism may not use every step.

Reaction sequence 1
1. Phosphoenolpyruvate + CO2 => Oxaloacetate. Orthophosphate + Oxaloacetate <=> H2O + Phosphoenolpyruvate + CO2 (R00345, EC 4.1.1.31). Catalysed by phosphoenolpyruvate carboxylase: ppc (P0M04_16990), ppc (P0M04_31835).
2. Oxaloacetate => (S)-Malate. (S)-Malate + NAD+ <=> Oxaloacetate + NADH + H+ (R00342, EC 1.1.1.37). Catalysed by malate dehydrogenase: P0M04_17160.

Reaction sequence 2 (genes listed for only part of it)
1. CO2 + D-Ribulose 1,5-bisphosphate => 3-Phospho-D-glycerate. Reaction R00024. No gene is listed for this step.
2. 3-Phospho-D-glycerate => 3-Phospho-D-glyceroyl phosphate. ATP + 3-Phospho-D-glycerate <=> ADP + 3-Phospho-D-glyceroyl phosphate (R01512, EC 2.7.2.3). Catalysed by phosphoglycerate kinase: P0M04_11845.
3. 3-Phospho-D-glyceroyl phosphate => D-Glyceraldehyde 3-phosphate. D-Glyceraldehyde 3-phosphate + Orthophosphate + NAD+ <=> 3-Phospho-D-glyceroyl phosphate + NADH + H+ (R01061, EC 1.2.1.12). Catalysed by glyceraldehyde 3-phosphate dehydrogenase (phosphorylating): gap (P0M04_02495).
4. D-Glyceraldehyde 3-phosphate <=> Glycerone phosphate (R01015, EC 5.3.1.1). Catalysed by triosephosphate isomerase (TIM): tpiA (P0M04_18105).
5. D-Glyceraldehyde 3-phosphate + Glycerone phosphate => D-Fructose 1,6-bisphosphate. D-Fructose 1,6-bisphosphate <=> Glycerone phosphate + D-Glyceraldehyde 3-phosphate (R01068, EC 4.1.2.13). Catalysed by fructose-bisphosphate aldolase, class II: fba (P0M04_11855).
6. D-Fructose 1,6-bisphosphate => D-Fructose 6-phosphate. D-Fructose 1,6-bisphosphate + H2O <=> D-Fructose 6-phosphate + Orthophosphate (R00762, EC 3.1.3.11). Catalysed by fructose-1,6-bisphosphatase I: P0M04_13755.
7. D-Fructose 6-phosphate + D-Glyceraldehyde 3-phosphate <=> D-Erythrose 4-phosphate + D-Xylulose 5-phosphate (R01067, EC 2.2.1.1). Catalysed by transketolase: tkt (P0M04_02500), P0M04_06350, P0M04_06355.
8. D-Erythrose 4-phosphate + Glycerone phosphate => Sedoheptulose 1,7-bisphosphate. Sedoheptulose 1,7-bisphosphate <=> Glycerone phosphate + D-Erythrose 4-phosphate (R01829, EC 4.1.2.13). Catalysed by fructose-bisphosphate aldolase, class II: fba.
9. From the product of step 7: D-Erythrose 4-phosphate + D-Fructose 6-phosphate => Sedoheptulose 7-phosphate + D-Glyceraldehyde 3-phosphate. Sedoheptulose 7-phosphate + D-Glyceraldehyde 3-phosphate <=> D-Erythrose 4-phosphate + D-Fructose 6-phosphate (R08575, EC 2.2.1.2). Catalysed by transaldolase: tal (P0M04_15575).
10. From the product of step 8: Sedoheptulose 1,7-bisphosphate => Sedoheptulose 7-phosphate. Reaction R01845. No gene is listed for this step.
11. Sedoheptulose 7-phosphate + D-Glyceraldehyde 3-phosphate <=> D-Ribose 5-phosphate + D-Xylulose 5-phosphate (R01641, EC 2.2.1.1). Catalysed by transketolase: tkt, P0M04_06350, P0M04_06355.
12. D-Ribose 5-phosphate <=> D-Ribulose 5-phosphate (R01056, EC 5.3.1.6). Catalysed by ribose 5-phosphate isomerase A: rpiA (P0M04_15710).
13. From the product of step 11: D-Xylulose 5-phosphate => D-Ribulose 5-phosphate. D-Ribulose 5-phosphate <=> D-Xylulose 5-phosphate (R01529, EC 5.1.3.1). Catalysed by ribulose-phosphate 3-epimerase: rpe (P0M04_05160).
14. D-Ribulose 5-phosphate => D-Ribulose 1,5-bisphosphate. Reaction R01523. No gene is listed for this step.

Further reactions
(S)-Malate <=> Pyruvate + CO2. (S)-Malate + NADP+ <=> Pyruvate + CO2 + NADPH + H+ (R00216, EC 1.1.1.40). Catalysed by malate dehydrogenase (oxaloacetate-decarboxylating)(NADP+): P0M04_12000, P0M04_23955.

This pathway is Carbon fixation in photosynthetic organisms - Telluria mixta.
KEGG pathway tmj00710
Class: Metabolism > Energy metabolism

Modules complete in this genome
CAM (Crassulacean acid metabolism), dark (M00168)
